A KEGG organism pathway
Organism: Maribacter hydrothermalis (Prokaryotes > Bacteria > Bacteroidota > Maribacter)
The steps and any description are KEGG's general ones. This genome's genes are matched to them by orthology.

[Reaction sequence 1]
1) UMP <=> UDP. ATP + UMP <=> ADP + UDP (R00158, EC 2.7.4.22). Catalysed by uridylate kinase: BTR34_10905.
2) UDP <=> UTP. ATP + UDP <=> ADP + UTP (R00156, EC 2.7.4.6). Catalysed by nucleoside-diphosphate kinase: BTR34_14450.
3) UTP => CTP. ATP + UTP + Ammonia <=> ADP + Orthophosphate + CTP (R00571, EC 6.3.4.2). Catalysed by CTP synthase: BTR34_02945. Alternatively: ATP + UTP + L-Glutamine + H2O <=> ADP + Orthophosphate + CTP + L-Glutamate (R00573, EC 6.3.4.2). Catalysed by CTP synthase: BTR34_02945.
4) CTP <=> CDP. ATP + CDP <=> ADP + CTP (R00570, EC 2.7.4.6). Catalysed by nucleoside-diphosphate kinase: BTR34_14450.

[Reaction sequence 2]
1) ADP => dADP. dADP + Thioredoxin disulfide + H2O <=> Thioredoxin + ADP (R02017, EC 1.17.4.1). Catalysed by ribonucleoside-diphosphate reductase alpha chain: BTR34_09315, BTR34_14905; ribonucleoside-diphosphate reductase beta chain: BTR34_14900, BTR34_09310.
2) dADP => dATP. ATP + dADP <=> ADP + dATP (R01137, EC 2.7.4.6). Catalysed by nucleoside-diphosphate kinase: BTR34_14450.
3) New starting compound: GDP => dGDP. dGDP + Thioredoxin disulfide + H2O <=> GDP + Thioredoxin (R02019, EC 1.17.4.1). Catalysed by ribonucleoside-diphosphate reductase alpha chain: BTR34_09315, BTR34_14905; ribonucleoside-diphosphate reductase beta chain: BTR34_14900, BTR34_09310.
4) dGDP => dGTP. ATP + dGDP <=> ADP + dGTP (R01857, EC 2.7.4.6). Catalysed by nucleoside-diphosphate kinase: BTR34_14450.
5) New starting compound: CDP => dCDP. dCDP + Thioredoxin disulfide + H2O <=> Thioredoxin + CDP (R02024, EC 1.17.4.1). Catalysed by ribonucleoside-diphosphate reductase alpha chain: BTR34_09315, BTR34_14905; ribonucleoside-diphosphate reductase beta chain: BTR34_14900, BTR34_09310.
6) dCDP <=> dCTP. ATP + dCDP <=> ADP + dCTP (R02326, EC 2.7.4.6). Catalysed by nucleoside-diphosphate kinase: BTR34_14450.
7) New starting compound: UDP => dUDP. dUDP + Thioredoxin disulfide + H2O <=> Thioredoxin + UDP (R02018, EC 1.17.4.1). Catalysed by ribonucleoside-diphosphate reductase alpha chain: BTR34_09315, BTR34_14905; ribonucleoside-diphosphate reductase beta chain: BTR34_14900, BTR34_09310.
8) dUDP <=> dUTP. ATP + dUDP <=> ADP + dUTP (R02331, EC 2.7.4.6). Catalysed by nucleoside-diphosphate kinase: BTR34_14450.

[Reaction sequence 3]
1) L-Glutamine => Carbamoyl phosphate. 2 ATP + L-Glutamine + HCO3- + H2O <=> 2 ADP + Orthophosphate + L-Glutamate + Carbamoyl phosphate (R00575, EC 6.3.5.5). Catalysed by carbamoyl-phosphate synthase large subunit: BTR34_00380; carbamoyl-phosphate synthase small subunit: BTR34_11815.
2) Carbamoyl phosphate => N-Carbamoyl-L-aspartate. Carbamoyl phosphate + L-Aspartate <=> Orthophosphate + N-Carbamoyl-L-aspartate (R01397, EC 2.1.3.2). Catalysed by aspartate carbamoyltransferase catalytic subunit: BTR34_02645.
3) N-Carbamoyl-L-aspartate <=> (S)-Dihydroorotate. (S)-Dihydroorotate + H2O <=> N-Carbamoyl-L-aspartate (R01993, EC 3.5.2.3). Catalysed by dihydroorotase: BTR34_06590, BTR34_15240.
4) (S)-Dihydroorotate <=> Orotate. (S)-Dihydroorotate + Quinone <=> Orotate + Hydroquinone (R01868, EC 1.3.5.2). Catalysed by dihydroorotate dehydrogenase: BTR34_13285.
5) Orotate + 5-Phospho-alpha-D-ribose 1-diphosphate <=> Orotidine 5'-phosphate. Orotidine 5'-phosphate + Diphosphate <=> Orotate + 5-Phospho-alpha-D-ribose 1-diphosphate (R01870, EC 2.4.2.10). Catalysed by orotate phosphoribosyltransferase: BTR34_03545.
6) Orotidine 5'-phosphate => UMP. Orotidine 5'-phosphate <=> UMP + CO2 (R00965, EC 4.1.1.23). Catalysed by orotidine-5'-phosphate decarboxylase: BTR34_13040.

[Reaction sequence 4 (genes listed for only part of it)]
1) UDP => dUDP. Reaction R02018 (BTR34_09315, BTR34_14905, BTR34_14900, BTR34_09310), as in step 7 of reaction sequence 2.
2) dUDP <=> dUTP. Reaction R02331 (BTR34_14450), as in step 8 of reaction sequence 2.
3) dUTP => dUMP. dUTP + H2O <=> dUMP + Diphosphate (R02100, EC 3.6.1.23). Catalysed by dUTP diphosphatase: BTR34_08735.
4) dUMP => dTMP. dUMP + 5,10-Methylenetetrahydrofolate <=> Dihydrofolate + dTMP (R02101, EC 2.1.1.45). Catalysed by thymidylate synthase: BTR34_04555.
5) dTMP => dTDP. Reaction R02094. No gene is listed for this step.
6) dTDP <=> dTTP. ATP + dTDP <=> ADP + dTTP (R02093, EC 2.7.4.6). Catalysed by nucleoside-diphosphate kinase: BTR34_14450.

[Further reactions]
  3-Ureidopropionate => beta-Alanine. 3-Ureidopropionate + H2O <=> beta-Alanine + CO2 + Ammonia (R00905, EC 3.5.1.6). Catalysed by beta-ureidopropionase / N-carbamoyl-L-amino-acid hydrolase: BTR34_09945.
  (R)-3-Ureidoisobutyrate => (R)-3-Amino-2-methylpropanoate. (R)-3-Ureidoisobutyrate + H2O <=> (R)-3-Amino-2-methylpropanoate + CO2 + Ammonia (R04666, EC 3.5.1.6). Catalysed by beta-ureidopropionase / N-carbamoyl-L-amino-acid hydrolase: BTR34_09945.
  3-Oxopropanoate => 3-Hydroxypropanoate. 3-Hydroxypropanoate + NADP+ <=> 3-Oxopropanoate + NADPH + H+ (R09289, EC 1.1.1.-). Catalysed by 3-hydroxy acid dehydrogenase / malonic semialdehyde reductase: BTR34_07440.
  Uracil => UMP. UMP + Diphosphate <=> Uracil + 5-Phospho-alpha-D-ribose 1-diphosphate (R00966, EC 2.4.2.9). Catalysed by uracil phosphoribosyltransferase: BTR34_01715; pyrimidine operon attenuation protein / uracil phosphoribosyltransferase: BTR34_02650, BTR34_14035.
  UMP => Uridine. UMP + H2O <=> Uridine + Orthophosphate (R00963, EC 3.1.3.5). Catalysed by 5'-nucleotidase: BTR34_18385; 5'/3'-nucleotidase: BTR34_05910.
  Uridine => UMP. ATP + Uridine <=> ADP + UMP (R00964, EC 2.7.1.48). Catalysed by uridine kinase: BTR34_14545.
  Uridine => UMP. UTP + Uridine <=> UDP + UMP (R00967). Catalysed by uridine kinase: BTR34_14545.
  Uridine => UMP. GTP + Uridine <=> GDP + UMP (R00968, EC 2.7.1.48). Catalysed by uridine kinase: BTR34_14545.
  Uridine => UMP. ITP + Uridine <=> IDP + UMP (R00970). Catalysed by uridine kinase: BTR34_14545.
  Uridine <=> Uracil. Uridine + Orthophosphate <=> Uracil + alpha-D-Ribose 1-phosphate (R01876, EC 2.4.2.3). Catalysed by uridine phosphorylase: BTR34_17940.
  Uridine => UMP. dGTP + Uridine <=> dGDP + UMP (R01880). Catalysed by uridine kinase: BTR34_14545.
  Uridine => UMP. dTTP + Uridine <=> dTDP + UMP (R02097). Catalysed by uridine kinase: BTR34_14545.
  Uridine => UMP. dCTP + Uridine <=> dCDP + UMP (R02327). Catalysed by uridine kinase: BTR34_14545.
  Uridine => UMP. dUTP + Uridine <=> dUDP + UMP (R02332). Catalysed by uridine kinase: BTR34_14545.
  dUMP => Deoxyuridine. dUMP + H2O <=> Deoxyuridine + Orthophosphate (R02102, EC 3.1.3.5). Catalysed by 5'-nucleotidase: BTR34_18385; 5'/3'-nucleotidase: BTR34_05910.
  Deoxyuridine => dUMP. ATP + Deoxyuridine <=> ADP + dUMP (R02099, EC 2.7.1.21). Catalysed by thymidine kinase: BTR34_07800.
  Deoxyuridine <=> Uracil. Deoxyuridine + Orthophosphate <=> Uracil + 2-Deoxy-D-ribose 1-phosphate (R02484, EC 2.4.2.3). Catalysed by uridine phosphorylase: BTR34_17940.
  dTMP => Thymidine. dTMP + H2O <=> Thymidine + Orthophosphate (R01569, EC 3.1.3.5). Catalysed by 5'-nucleotidase: BTR34_18385; 5'/3'-nucleotidase: BTR34_05910.
  Thymidine => dTMP. ATP + Thymidine <=> ADP + dTMP (R01567, EC 2.7.1.21). Catalysed by thymidine kinase: BTR34_07800.
  dTTP => dTMP. dTTP + H2O <=> dTMP + Diphosphate (R11323, EC 3.6.1.-). Catalysed by nucleoside triphosphate pyrophosphatase: BTR34_16610.
  UTP => UMP. UTP + H2O <=> UMP + Diphosphate (R00662, EC 3.6.1.-). Catalysed by nucleoside triphosphate pyrophosphatase: BTR34_16610.
  UTP => dUTP. UTP + Formate <=> dUTP + CO2 + H2O (R11635, EC 1.1.98.6). Catalysed by ribonucleoside-triphosphate reductase (formate): BTR34_05300.
  CTP => CMP. CTP + H2O <=> CMP + Diphosphate (R00515, EC 3.6.1.-). Catalysed by nucleoside triphosphate pyrophosphatase: BTR34_16610.
  Cytidine => CMP. ATP + Cytidine <=> ADP + CMP (R00513, EC 2.7.1.48). Catalysed by uridine kinase: BTR34_14545.
  CMP => Cytidine. CMP + H2O <=> Cytidine + Orthophosphate (R00511, EC 3.1.3.5). Catalysed by 5'-nucleotidase: BTR34_18385; 5'/3'-nucleotidase: BTR34_05910.
  Cytidine => CMP. UTP + Cytidine <=> UDP + CMP (R00516). Catalysed by uridine kinase: BTR34_14545.
  CMP <=> CDP. ATP + CMP <=> ADP + CDP (R00512, EC 2.7.4.25). Catalysed by CMP/dCMP kinase: BTR34_02695.
  dCMP => dUMP. dCMP + H2O <=> dUMP + Ammonia (R01663, EC 3.5.4.12). Catalysed by dCMP deaminase: BTR34_09275.
  dCMP => Deoxycytidine. dCMP + H2O <=> Deoxycytidine + Orthophosphate (R01664, EC 3.1.3.5). Catalysed by 5'-nucleotidase: BTR34_18385; 5'/3'-nucleotidase: BTR34_05910.
  Deoxycytidine => dCMP. ATP + Deoxycytidine <=> ADP + dCMP (R01666, EC 2.7.1.74). Catalysed by deoxyadenosine/deoxycytidine kinase: BTR34_04490.
  dCMP <=> dCDP. ATP + dCMP <=> ADP + dCDP (R01665, EC 2.7.4.25). Catalysed by CMP/dCMP kinase: BTR34_02695.
  2'-Deoxy-5-hydroxymethylcytidine-5'-diphosphate => 2'-Deoxy-5-hydroxymethylcytidine-5'-triphosphate. 2'-Deoxy-5-hydroxymethylcytidine-5'-diphosphate + ATP <=> 2'-Deoxy-5-hydroxymethylcytidine-5'-triphosphate + ADP (R00139, EC 2.7.4.6). Catalysed by nucleoside-diphosphate kinase: BTR34_14450.
  Deoxycytidine => Deoxyuridine. Deoxycytidine + H2O <=> Deoxyuridine + Ammonia (R02485, EC 3.5.4.5). Catalysed by cytidine deaminase: BTR34_04645.
  Cytidine => CMP. GTP + Cytidine <=> GDP + CMP (R00517, EC 2.7.1.48). Catalysed by uridine kinase: BTR34_14545.
  Cytidine => CMP. dATP + Cytidine <=> dADP + CMP (R01548). Catalysed by uridine kinase: BTR34_14545.
  Cytidine => Uridine. Cytidine + H2O <=> Uridine + Ammonia (R01878, EC 3.5.4.5). Catalysed by cytidine deaminase: BTR34_04645.
  Cytidine => CMP. dGTP + Cytidine <=> dGDP + CMP (R02091). Catalysed by uridine kinase: BTR34_14545.
  Cytidine => CMP. dCTP + Cytidine <=> dCDP + CMP (R02371). Catalysed by uridine kinase: BTR34_14545.
  Cytidine => CMP. dUTP + Cytidine <=> dUDP + CMP (R02372). Catalysed by uridine kinase: BTR34_14545.
  CTP => dCTP. CTP + Formate <=> dCTP + CO2 + H2O (R11636, EC 1.1.98.6). Catalysed by ribonucleoside-triphosphate reductase (formate): BTR34_05300.
  3'-UMP => Uridine. 3'-UMP + H2O <=> Uridine + Orthophosphate (R01877, EC 3.1.3.6). Catalysed by 5'/3'-nucleotidase: BTR34_05910.
  3'-CMP => Cytidine. 3'-CMP + H2O <=> Cytidine + Orthophosphate (R02370, EC 3.1.3.6). Catalysed by 5'/3'-nucleotidase: BTR34_05910.

Name of this pathway: Pyrimidine metabolism - Maribacter hydrothermalis
KEGG pathway mart00240
Class: Metabolism > Nucleotide metabolism

[Modules complete in this genome]
  Pyrimidine ribonucleotide biosynthesis, UMP => UDP/UTP,CDP/CTP (M00052)
  Deoxyribonucleotide biosynthesis, ADP/GDP/CDP/UDP => dATP/dGTP/dCTP/dUTP (M00053)
